EMBL GEMs Arenimonas malthae CC JY 1: Citric Acid Cycle
Organism: Arenimonas malthae CC JY 1
11 reactions and 13 genes.
The model file names no subsystems; reactions are grouped by the subsystem or pathway that their identifiers have in BiGG, VMH, KEGG or MetaCyc, so a group may be only a fragment of its pathway.

1. Oxoglutarate dehydrogenase (dihydrolipoamide S-succinyltransferase) (AKGDb), EC 2.3.1.61
   Coenzyme A + S Succinyldihydrolipoamide -> Succinyl-CoA + Dihydrolipoamide  (cytosol)
   Genes: WP_043800829.1

2. Succinyl-CoA synthetase (ADP-forming) (SUCOAS), EC 6.2.1.5
   ATP + Coenzyme A + Succinate <-> ADP + Phosphate + Succinyl-CoA  (cytosol)
   Genes: WP_043804706.1 and WP_043804709.1

3. Fumarase (FUM), EC 4.2.1.2
   Fumarate + H2O <-> L-Malate  (cytosol)
   Genes: WP_043800891.1 or WP_043801305.1

4. Malate dehydrogenase (MDH), EC 1.1.1.37
   L-Malate + Nicotinamide adenine dinucleotide <-> H+ + Nicotinamide adenine dinucleotide - reduced + Oxaloacetate  (cytosol)
   Genes: WP_043805364.1

5. Citrate synthase (CS), EC 2.3.3.3
   Acetyl-CoA + H2O + Oxaloacetate -> Citrate + Coenzyme A + H+  (cytosol)
   Genes: WP_043800662.1

6. Aconitase (ACONT), EC 4.2.1.3
   Citrate <-> Isocitrate  (cytosol)
   Genes: WP_043801774.1

7. Aconitase (half-reaction B, Isocitrate hydro-lyase) (ACONTb), EC 4.2.1.3
   Cis-Aconitate + H2O <-> Isocitrate  (cytosol)
   Genes: WP_043801774.1

8. Isocitrate dehydrogenase (NADP) (ICDHyr), EC 1.1.1.42
   Isocitrate + Nicotinamide adenine dinucleotide phosphate <-> 2-Oxoglutarate + CO2 + Nicotinamide adenine dinucleotide phosphate - reduced  (cytosol)
   Genes: WP_043803598.1

9. 2-Oxogluterate dehydrogenase (AKGDH), EC 2.3.1.61
   2-Oxoglutarate + Coenzyme A + Nicotinamide adenine dinucleotide -> CO2 + Nicotinamide adenine dinucleotide - reduced + Succinyl-CoA  (cytosol)
   Genes: (WP_043800018.1 and WP_043800829.1 and WP_043801313.1) or (WP_043800827.1 and WP_043800829.1 and WP_043801313.1)

10. Aconitase (half-reaction A, Citrate hydro-lyase) (ACONTa), EC 4.2.1.3
   Citrate <-> Cis-Aconitate + H2O  (cytosol)
   Genes: WP_043801774.1

11. Succinate dehydrogenase (SUCD1), EC 1.3.5.1
   Flavin adenine dinucleotide reduced + Fumarate -> Flavin adenine dinucleotide oxidized + Succinate  (cytosol)
   Genes: WP_043802047.1